Thiamine diphosphate biosynthesis in Sulfuricurvum kujiense DSM 16994

Class: Cofactor biosynthesis. Proteins placed by automatic annotation (unreviewed entries).

Sub-pathway: thiamine diphosphate from thiamine phosphate
Step 1 of 1: thiamine-phosphate kinase (EC 2.7.4.16). Genes: thiL (Sulku_1573, E4U048)
  thiamine phosphate + ATP = thiamine diphosphate + ADP [RHEA:15913]

Not placed at a step:
Member: phosphomethylpyrimidine synthase (EC 4.1.99.17). Genes: thiC (Sulku_0656, E4U0U6)
  5-amino-1-(5-phospho-beta-D-ribosyl)imidazole + S-adenosyl-L-methionine = 4-amino-2-methyl-5-(phosphooxymethyl)pyrimidine + CO + 5'-deoxyadenosine + formate + L-methionine + 3 H(+) [RHEA:24840]
Member: thiazole synthase (EC 2.8.1.10). Genes: thiG (Sulku_0135, E4TXA5)
  [ThiS sulfur-carrier protein]-C-terminal-Gly-aminoethanethioate + 2-iminoacetate + 1-deoxy-D-xylulose 5-phosphate = [ThiS sulfur-carrier protein]-C-terminal Gly-Gly + 2-[(2R,5Z)-2-carboxy-4-methylthiazol-5(2H)-ylidene]ethyl phosphate + 2 H2O + H(+) [RHEA:26297]
